RNA biosynthesis > RNA polymerase II-dependent transcription > RNA polymerase-II assembly and nuclear import > nuclear import factor (GPN3)
Saccharum spontaneum, MapMan bin assignment (PLAZA 5.0)

Identifier: 15.3.1.5
Parent bin: RNA biosynthesis > RNA polymerase II-dependent transcription > RNA polymerase-II assembly and nuclear import

Genes assigned to this bin (1):
- Sspon.01G0056900-1C
